Organism: Zea mays Ki11
Source: MaizeGDB_E2P2_Ki11 E2P2 pathway table (computationally predicted pathway/genome database)

Steps:
1. 5-(methylthio)-2-oxopentanoate + acetyl-CoA + H2O => H+ + 2-[(3'-methylthio)propyl]malate + coenzyme A (EC 2.3.3.c)
   enzyme: enzyme, encoded by Zm00030ab298640
2. 2-[(3'-methylthio)propyl]malate => 2-[(2'-methylthio)propyl]maleate + H2O
   no enzyme is linked to this step in the database
3. 2-[(2'-methylthio)propyl]maleate + H2O => 3-[(3'-methylsulfanyl)propyl]malate
   no enzyme is linked to this step in the database
4. 3-[(3'-methylsulfanyl)propyl]malate + NAD+ <=> 3-carboxy-6-(methylsulfanyl)-2-oxohexanoate + NADH + H+
   no enzyme is linked to this step in the database
5. 3-carboxy-6-(methylsulfanyl)-2-oxohexanoate + H+ => 6-(methylsulfanyl)-2-oxohexanoate + CO2 (spontaneous)
6. 6-(methylsulfanyl)-2-oxohexanoate + acetyl-CoA + H2O => H+ + 2-[(4'-methylthio)butyl]malate + coenzyme A (EC 2.3.3.c)
   no enzyme is linked to this step in the database
7. 2-[(4'-methylthio)butyl]malate <=> 2-[(2'-methylthio)butyl]maleate + H2O
   no enzyme is linked to this step in the database
8. 2-[(2'-methylthio)butyl]maleate + H2O <=> 3-[(4'-methylsulfanyl)butyl]malate
   no enzyme is linked to this step in the database
9. 3-[(4'-methylsulfanyl)butyl]malate + NAD+ <=> 3-carboxy-7-(methylsulfanyl)-2-oxoheptanoate + NADH + H+
   no enzyme is linked to this step in the database
10. 3-carboxy-7-(methylsulfanyl)-2-oxoheptanoate + H+ => 7-(methylsulfanyl)-2-oxoheptanoate + CO2 (spontaneous)
11. 7-(methylsulfanyl)-2-oxoheptanoate + acetyl-CoA + H2O => H+ + 2-[(5'-methylthio)pentyl]malate + coenzyme A (EC 2.3.3.c)
   no enzyme is linked to this step in the database
   follows step 1
12. 2-[(5'-methylthio)pentyl]malate <=> 2-[(2'-methylthio)pentyl]maleate + H2O
   no enzyme is linked to this step in the database
13. 2-[(2'-methylthio)pentyl]maleate + H2O <=> 3-[(5'-methylsulfanyl)pentyl]malate
   no enzyme is linked to this step in the database
14. 3-[(5'-methylsulfanyl)pentyl]malate + NAD+ <=> 3-carboxy-8-(methylsulfanyl)-2-oxooctanoate + NADH + H+
   no enzyme is linked to this step in the database
15. 3-carboxy-8-(methylsulfanyl)-2-oxooctanoate + H+ => 8-(methylsulfanyl)-2-oxooctanoate + CO2 (spontaneous)
16. 8-(methylsulfanyl)-2-oxooctanoate + acetyl-CoA + H2O => H+ + 2-[(6'-methylthio)hexyl]malate + coenzyme A (EC 2.3.3.c)
   no enzyme is linked to this step in the database
17. 2-[(6'-methylthio)hexyl]malate <=> 2-[(2'-methylthio)hexyl]maleate + H2O
   no enzyme is linked to this step in the database
18. 2-[(2'-methylthio)hexyl]maleate + H2O <=> 3-[(6'-methylsulfanyl)hexyl]malate
   no enzyme is linked to this step in the database
19. 3-[(6'-methylsulfanyl)hexyl]malate + NAD+ <=> 3-carboxy-9-(methylsulfanyl)-2-oxononanoate + NADH + H+
   no enzyme is linked to this step in the database
20. 3-carboxy-9-(methylsulfanyl)-2-oxononanoate + H+ => 9-(methylsulfanyl)-2-oxononanoate + CO2 (spontaneous)
21. 9-(methylsulfanyl)-2-oxononanoate + acetyl-CoA + H2O => H+ + 2-[(7'-methylthio)heptyl]malate + coenzyme A (EC 2.3.3.c)
   no enzyme is linked to this step in the database
22. 2-[(7'-methylthio)heptyl]malate <=> 2-[(2'-methylthio)heptyl]maleate + H2O
   no enzyme is linked to this step in the database
23. 2-[(2'-methylthio)heptyl]maleate + H2O <=> 3-[(7'-methylsulfanyl)heptyl]malate
   no enzyme is linked to this step in the database
24. 3-[(7'-methylsulfanyl)heptyl]malate + NAD+ <=> 3-carboxy-10-(methylsulfanyl)-2-oxodecanoate + NADH + H+
   no enzyme is linked to this step in the database
25. 3-carboxy-10-(methylsulfanyl)-2-oxodecanoate + H+ => 10-(methylsulfanyl)-2-oxodecanoate + CO2 (spontaneous)
26. 10-(methylsulfanyl)-2-oxodecanoate + a proteinogenic amino acid <=> L-hexahomomethionine + a 2-oxo carboxylate (EC 2.6.1)
   no enzyme is linked to this step in the database
27. 9-(methylsulfanyl)-2-oxononanoate + a proteinogenic amino acid <=> L-pentahomomethionine + a 2-oxo carboxylate (EC 2.6.1)
   no enzyme is linked to this step in the database
   follows step 20
28. 8-(methylsulfanyl)-2-oxooctanoate + a proteinogenic amino acid <=> L-tetrahomomethionine + a 2-oxo carboxylate (EC 2.6.1)
   no enzyme is linked to this step in the database
   follows step 15
29. 7-(methylsulfanyl)-2-oxoheptanoate + a proteinogenic amino acid <=> L-trihomomethionine + a 2-oxo carboxylate (EC 2.6.1)
   no enzyme is linked to this step in the database
   follows step 10
30. 6-(methylsulfanyl)-2-oxohexanoate + a proteinogenic amino acid <=> L-dihomomethionine + a 2-oxo carboxylate (EC 2.6.1)
   no enzyme is linked to this step in the database
   follows step 5

Genes (1): Zm00030ab298640

This is the pathway aliphatic glucosinolate biosynthesis, side chain elongation cycle

Identifier: PWYQT-4450
Synonyms: methionine elongation
Pathway class: Glucosinolate Biosynthesis
Linked pathways: 10-(methylsulfanyl)-2-oxodecanoate -> glucosinolate biosynthesis from hexahomomethionine; 9-(methylsulfanyl)-2-oxononanoate -> glucosinolate biosynthesis from pentahomomethionine; 8-(methylsulfanyl)-2-oxooctanoate -> glucosinolate biosynthesis from tetrahomomethionine; 7-(methylsulfanyl)-2-oxoheptanoate -> glucosinolate biosynthesis from trihomomethionine; 6-(methylsulfanyl)-2-oxohexanoate -> glucosinolate biosynthesis from dihomomethionine; 5-(methylthio)-2-oxopentanoate -> glucosinolate biosynthesis from homomethionine -> L-homomethionine biosynthesis
Evidence in the reference record: author statement, experimental
References: PMID 12049923, 16669764, 11198818, 15860428, 11402209, 11706188, 14740211, 17369439, 16702431

Summary (from the reference record of this pathway):
General Background The biosynthesis of aliphatic glucosinolates is divided into three major stages, first the chain elongation of amino acids such as methionine (this pathway) and phenylalanine, followed by the core biosynthesis of the glucosinolates (compare glucosinolate biosynthesis from homomethionine) and finally secondary modifications of the glucosinolates [PMID 12049923] [PMID 16669764]. The structural diversity of glucosinolates results from different precursor amino acids, varying length of the side chain and different patterns of secondary oxidation and esterification. Over 120 different glucosinolates have been described so far in plants [PMID 11198818]. Glucosinolates belong to one of the largest group of secondary metabolites found in the model plant Arabidopsis thaliana [PMID 15860428], where 39 glucosinolates have been identified in 34 different ecotypes indicating the plasticity of glucosinolate biosynthesis. A significant part of that diversity of aliphatic glucosinolates in Arabidopsis is based on varying side chain length [PMID 11402209]. About This Pathway The reaction sequence that is characteristic for the side chain elongation of methionine comprises three steps. Those reactions form a cycle which is repeatedly run through for the production of the C3 to C8 glucosinolates (the number of C refers to the number of methylene groups in the side chain) found in Arabidopsis [PMID 17369439]. The first step is the condensation of acetyl-CoA with the deaminated 2-oxo-derivative of methionine, followed by the isomerization of the generated 2-malate derivative to form a 3-malate derivative which finally undergoes oxidative decarboxylation yielding a 2-oxo acid that is elongated by one more methylene group and can either reenter the cycle or proceed to the core biosynthetic steps [PMID 16669764]. This side chain elongation cycle very much resembles the reaction sequence being found in leucine biosynthesis. Therefore it was not surprising that enzymes of leucine biosynthesis also function in methionine chain elongation leading to glucosinolate biosynthesis, and vise versa [PMID 18162591, 19597944, 19674406].
